Arginine and proline metabolism in Hominisplanchenecus faecis
Subsystem of 2885351.3 (emmamglass/ProbioticsAndWomensHealth), a genome-scale metabolic model of Hominisplanchenecus faecis. It holds 27 reactions and 26 genes.
The model file names no subsystems; reactions are grouped by the subsystem or pathway that their identifiers have in BiGG, VMH, KEGG or MetaCyc, so a group may be only a fragment of its pathway.
Identifiers like nwe:SAMEA3174300_1639 are KEGG genes, often of other species, which seem to stand in for this genome's matching genes.

1. N-acetyl-L-citrulline amidohydrolase (rxn28377_c), EC 3.5.1.16
   N-Acetyl-L-citrulline + H2O ⇌ Acetate + Citrulline  (cytosol)
   Genes: nwe:SAMEA3174300_1639

2. 2-N-acetyl-L-ornithine amidohydrolase (rxn30596_c), EC 3.5.1.14, 3.5.1.16
   N-Acetylornithine + H2O ⇌ Ornithine + Acetate  (cytosol)
   Genes: nwe:SAMEA3174300_1639

3. 2-N-acetyl-L-ornithine:L-glutamate N-acetyltransferase (rxn38121_c), EC 2.3.1.35
   L-Glutamate + N-Acetylornithine ⇌ N-Acetyl-L-glutamate + Ornithine  (cytosol)
   Genes: bpro:PMF13cell1_02454

4. Carbamoyl-phosphate:L-ornithine carbamoyltransferase (rxn28051_c), EC 2.1.3.3
   Ornithine + Carbamoylphosphate → Phosphate + H+ + Citrulline  (cytosol)
   Genes: stq:Spith_0607 or bpro:PMF13cell1_00573

5. Ornithine Decarboxylase (rxn31977_c), EC 4.1.1.17
   Ornithine + H+ → CO2 + Putrescine  (cytosol)
   Genes: nsh:GXM_10276

6. ACETYLGLUTKIN-RXN (rxn30332_c), EC 2.7.2.8
   ATP + N-Acetyl-L-glutamate ⇌ ADP + n-acetylglutamyl-phosphate  (cytosol)
   Genes: rix:RO1_06350

7. N-Acetyl-G-Glutamyl-Phosphate Reductase, Irreversible, Mitochondrial (rxn30339_c), EC 1.2.1.38
   n-acetylglutamyl-phosphate + NADPH + H+ ⇌ 2-Acetamido-5-oxopentanoate + NADP + Phosphate  (cytosol)
   Genes: rob:CK5_33230

8. 2-N-acetyl-L-ornithine:2-oxoglutarate 5-aminotransferase (rxn30089_c), EC 2.6.1.11
   2-Oxoglutarate + N-Acetylornithine ⇌ L-Glutamate + 2-Acetamido-5-oxopentanoate  (cytosol)
   Genes: bpro:PMF13cell1_02456

9. Amino-Acid N-Acetyltransferase (rxn33610_c), EC 2.3.1.1
   Acetyl-CoA + L-Glutamate → CoA + H+ + N-Acetyl-L-glutamate  (cytosol)
   Genes: bpro:PMF13cell1_02454 or ebm:SG0102_13290

10. L-erythro-4-Hydroxyglutamate:2-oxoglutarate aminotransferase (rxn32253_c), EC 2.6.1.1, 2.6.1.23
   (2S,4R)-2-amino-4-hydroxypentanedioate + 2-Oxoglutarate ⇌ (2R)-2-hydroxy-4-oxopentanedioate + L-Glutamate  (cytosol)
   Genes: blau:DQQ01_13830

11. ATP-L-glutamate 5-phosphotransferase (rxn38123_c), EC 2.7.2.11
   ATP + L-Glutamate ⇌ ADP + L-Glutamyl 5-phosphate  (cytosol)
   Genes: bpro:PMF13cell1_03825

12. Glutamate-5-Semialdehyde Dehydrogenase, Glyoxysome (rxn34567_c), EC 1.2.1.41
   L-Glutamyl 5-phosphate + NADPH + H+ → L-Glutamate5-semialdehyde + NADP + Phosphate  (cytosol)
   Genes: rob:CK5_27770

13. N4-Acetylaminobutanal:NAD+ oxidoreductase (rxn33696_c), EC 1.2.1.3
   N4-Acetylaminobutanal + H2O + NAD ⇌ 4-Acetamidobutanoate + NADH + 2 H+  (cytosol)
   Genes: rum:CK1_37570

14. 4-Aminobutyraldehyde:NAD+ oxidoreductase (rxn33132_c), EC 1.2.1.3
   4-Aminobutanal + H2O + NADP ⇌ GABA + NADPH + 2 H+  (cytosol)
   Genes: rum:CK1_37570

15. 1-pyrroline dehydrogenase (rxn30209_c), EC 1.2.1.-, 1.2.1.19, 1.2.1.3
   H2O + NAD + 4-Aminobutanal ⇌ NADH + 2 H+ + GABA  (cytosol)
   Genes: rum:CK1_37570

16. ARGDC (rxn35371_c), EC 4.1.1.19
   L-Arginine + H+ ⇌ Agmatine + CO2  (cytosol)
   Genes: bpro:PMF13cell1_01363 or cct:CC1_03120

17. AGMATINE-DEIMINASE-RXN (rxn30602_c), EC 3.5.3.12
   H2O + Agmatine → NH3 + N-Carbamoylputrescine  (cytosol)
   Genes: cct:CC1_03160

18. N-Carbamoylputrescine amidohydrolase (rxn00853_c), EC 3.5.1.53
   N-Carbamoylputrescine + H2O + 2 H+ → CO2 + NH3 + Putrescine  (cytosol)
   Genes: rho:RHOM_05395

19. Creatinine iminohydrolase (rxn02090_c), EC 3.5.4.1, 3.5.4.21
   Creatinine + H2O + H+ ⇌ N-Methylhydantoin + NH3  (cytosol)
   Genes: loki:Lokiarch_40350 or nma:NMA1129

20. 1-pyrroline-5-carboxylate reductase (rxn38909_c), EC 1.5.1.2
   L-Proline + NADP ⇌ 1-Pyrroline-5-carboxylate + NADPH + 2 H+  (cytosol)
   Genes: rto:RTO_05600 or fpla:A4U99_07255 or tphg:FUT81_06700

21. 1-pyrroline-5-carboxylate reductase (rxn38910_c), EC 1.5.1.2
   NAD + L-Proline ⇌ NADH + 2 H+ + 1-Pyrroline-5-carboxylate  (cytosol)
   Genes: rto:RTO_05600 or fpla:A4U99_07255 or tphg:FUT81_06700

22. HPROa (rxn30397_c), EC 1.5.1.2
   trans-4-Hydroxy-L-proline + NAD ⇌ 3-Hydroxy-L-1-pyrroline-5-carboxylate + NADH + 2 H+  (cytosol)
   Genes: rto:RTO_05600 or fpla:A4U99_07255 or tphg:FUT81_06700

23. L-hydroxyproline dehydrogenase (NADP) (rxn30398_c), EC 1.5.1.2
   NADP + trans-4-Hydroxy-L-proline ⇌ NADPH + 2 H+ + 3-Hydroxy-L-1-pyrroline-5-carboxylate  (cytosol)
   Genes: rto:RTO_05600 or fpla:A4U99_07255 or tphg:FUT81_06700

24. Urea-1-carboxylate amidohydrolase (rxn00002_c), EC 3.5.1.54
   Allophanate + H2O + 3 H+ → 2 CO2 + 2 NH3  (cytosol)
   Genes: ndp:E2C04_14660

25. 4-Guanidinobutanamide amidohydrolase (rxn38142_c), EC 3.5.1.4
   4-Guanidinobutanamide + H2O → 4-Guanidinobutanoate + NH3  (cytosol)
   Genes: lagg:B0E33_10030 or vei:Veis_0353

26. carboxyspermidine carboxy-lyase (spermidine-forming) (rxn15949_c), EC 4.1.1.-, 4.1.1.96
   (2S)-2-amino-5-[(3-aminopropyl)amino]pentanoate + H+ → CO2 + Spermidine  (cytosol)
   Genes: cct:CC1_03150

27. carboxynorspermidine carboxy-lyase (norspermidine-forming) (rxn15950_c), EC 4.1.1.-, 4.1.1.96
   (2S)-2-amino-4-[(3-aminopropyl)amino]butanoate + H+ → Bis(3-aminopropyl)amine + CO2  (cytosol)
   Genes: cct:CC1_03150

Genes: nwe:SAMEA3174300_1639, rum:CK1_37570, bpro:PMF13cell1_02454, ebm:SG0102_13290, bpro:PMF13cell1_01363, cct:CC1_03120, rob:CK5_33230, rho:RHOM_05395, stq:Spith_0607, bpro:PMF13cell1_00573, loki:Lokiarch_40350, nma:NMA1129, bpro:PMF13cell1_02456, rix:RO1_06350, rto:RTO_05600, fpla:A4U99_07255, tphg:FUT81_06700, cct:CC1_03160, rob:CK5_27770, ndp:E2C04_14660, lagg:B0E33_10030, vei:Veis_0353, cct:CC1_03150, blau:DQQ01_13830, bpro:PMF13cell1_03825, nsh:GXM_10276